EMBL GEMs Haematobacter massiliensis CCUG 47968: Transport, Inner Membrane (part 2 of 2)
Organism: Haematobacter massiliensis CCUG 47968
157 reactions and 122 genes.
The model file names no subsystems; reactions are grouped by the subsystem or pathway that their identifiers have in BiGG, VMH, KEGG or MetaCyc, so a group may be only a fragment of its pathway.

- ATP [cytosol] + H2O [cytosol] + 1,2-dioctadec-11-enoyl-sn-glycerol 3-phosphate [cytosol] -> ADP [cytosol] + H+ [cytosol] + Phosphate [cytosol] + 1,2-dioctadec-11-enoyl-sn-glycerol 3-phosphate [periplasm]. Phosphatidate transport via ABC system (n-C18:1, periplasm), encoded by WP_035712579.1 or WP_035713404.1 or WP_051910904.1.
- Sodium [periplasm] + Phenylacetic acid [periplasm] <-> Sodium [cytosol] + Phenylacetic acid [cytosol]. Phenylacetic acid transport via sodium symport MSF, no gene assigned.
- ATP [cytosol] + H2O [cytosol] + Phosphatidylethanolamine (didodecanoyl, n-C12:0) [cytosol] -> ADP [cytosol] + H+ [cytosol] + Phosphate [cytosol] + Phosphatidylethanolamine (didodecanoyl, n-C12:0) [periplasm]. Phosphatidylethanolamine transport via ABC system (n-C12:0, periplasm), encoded by WP_035712579.1 or WP_035713404.1 or WP_051910904.1.
- ATP [cytosol] + H2O [cytosol] + Phosphatidylethanolamine (ditetradecanoyl, n-C14:0) [cytosol] -> ADP [cytosol] + H+ [cytosol] + Phosphate [cytosol] + Phosphatidylethanolamine (ditetradecanoyl, n-C14:0) [periplasm]. Phosphatidylethanolamine transport via ABC system (n-C14:0, periplasm), encoded by WP_035712579.1 or WP_035713404.1 or WP_051910904.1.
- ATP [cytosol] + H2O [cytosol] + Phosphatidylethanolamine (ditetradec-7-enoyl, n-C14:1) [cytosol] -> ADP [cytosol] + H+ [cytosol] + Phosphate [cytosol] + Phosphatidylethanolamine (ditetradec-7-enoyl, n-C14:1) [periplasm]. Phosphatidylethanolamine transport via ABC system (n-C14:1, periplasm), encoded by WP_035712579.1 or WP_035713404.1 or WP_051910904.1.
- ATP [cytosol] + H2O [cytosol] + Phosphatidylethanolamine (dihexadecanoyl, n-C16:0) [cytosol] -> ADP [cytosol] + H+ [cytosol] + Phosphate [cytosol] + Phosphatidylethanolamine (dihexadecanoyl, n-C16:0) [periplasm]. Phosphatidylethanolamine transport via ABC system (n-C16:0, periplasm), encoded by WP_035712579.1 or WP_035713404.1 or WP_051910904.1.
- ATP [cytosol] + H2O [cytosol] + Phosphatidylethanolamine (dihexadec-9enoyl, n-C16:1) [cytosol] -> ADP [cytosol] + H+ [cytosol] + Phosphate [cytosol] + Phosphatidylethanolamine (dihexadec-9enoyl, n-C16:1) [periplasm]. Phosphatidylethanolamine transport via ABC system (n-C16:1, periplasm), encoded by WP_035712579.1 or WP_035713404.1 or WP_051910904.1.
- ATP [cytosol] + H2O [cytosol] + Phosphatidylethanolamine (dioctadecanoyl, n-C18:0) [cytosol] -> ADP [cytosol] + H+ [cytosol] + Phosphate [cytosol] + Phosphatidylethanolamine (dioctadecanoyl, n-C18:0) [periplasm]. Phosphatidylethanolamine transport via ABC system (n-C18:0, periplasm), encoded by WP_035712579.1 or WP_035713404.1 or WP_051910904.1.
- ATP [cytosol] + H2O [cytosol] + Phosphatidylethanolamine (dioctadec-11-enoyl, n-C18:1) [cytosol] -> ADP [cytosol] + H+ [cytosol] + Phosphate [cytosol] + Phosphatidylethanolamine (dioctadec-11-enoyl, n-C18:1) [periplasm]. Phosphatidylethanolamine transport via ABC system (n-C18:1, periplasm), encoded by WP_035712579.1 or WP_035713404.1 or WP_051910904.1.
- ATP [cytosol] + H2O [cytosol] + Phosphatidylglycerol (didodecanoyl, n-C12:0) [cytosol] -> ADP [cytosol] + H+ [cytosol] + Phosphate [cytosol] + Phosphatidylglycerol (didodecanoyl, n-C12:0) [periplasm]. Phosphatidylglycerol transport via ABC system (n-C12:0, periplasm), encoded by WP_035712579.1 or WP_035713404.1 or WP_051910904.1.
- ATP [cytosol] + H2O [cytosol] + Phosphatidylglycerol (ditetradecanoyl, n-C14:0) [cytosol] -> ADP [cytosol] + H+ [cytosol] + Phosphate [cytosol] + Phosphatidylglycerol (ditetradecanoyl, n-C14:0) [periplasm]. Phosphatidylglycerol transport via ABC system (n-C14:0, periplasm), encoded by WP_035712579.1 or WP_035713404.1 or WP_051910904.1.
- ATP [cytosol] + H2O [cytosol] + Phosphatidylglycerol (ditetradec-7-enoyl, n-C14:1) [cytosol] -> ADP [cytosol] + H+ [cytosol] + Phosphate [cytosol] + Phosphatidylglycerol (ditetradec-7-enoyl, n-C14:1) [periplasm]. Phosphatidylglycerol transport via ABC system (n-C14:1, periplasm), encoded by WP_035712579.1 or WP_035713404.1 or WP_051910904.1.
- ATP [cytosol] + H2O [cytosol] + Phosphatidylglycerol (dihexadecanoyl, n-C16:0) [cytosol] -> ADP [cytosol] + H+ [cytosol] + Phosphate [cytosol] + Phosphatidylglycerol (dihexadecanoyl, n-C16:0) [periplasm]. Phosphatidylglycerol transport via ABC system (n-C16:0, periplasm), encoded by WP_035712579.1 or WP_035713404.1 or WP_051910904.1.
- ATP [cytosol] + H2O [cytosol] + Phosphatidylglycerol (dihexadec-9-enoyl, n-C16:1) [cytosol] -> ADP [cytosol] + H+ [cytosol] + Phosphate [cytosol] + Phosphatidylglycerol (dihexadec-9-enoyl, n-C16:1) [periplasm]. Phosphatidylglycerol transport via ABC system (n-C16:1, periplasm), encoded by WP_035712579.1 or WP_035713404.1 or WP_051910904.1.
- ATP [cytosol] + H2O [cytosol] + Phosphatidylglycerol (dioctadecanoyl, n-C18:0) [cytosol] -> ADP [cytosol] + H+ [cytosol] + Phosphate [cytosol] + Phosphatidylglycerol (dioctadecanoyl, n-C18:0) [periplasm]. Phosphatidylglycerol transport via ABC system (n-C18:0, periplasm), encoded by WP_035712579.1 or WP_035713404.1 or WP_051910904.1.
- ATP [cytosol] + H2O [cytosol] + Phosphatidylglycerol (dioctadec-11-enoyl, n-C18:1) [cytosol] -> ADP [cytosol] + H+ [cytosol] + Phosphate [cytosol] + Phosphatidylglycerol (dioctadec-11-enoyl, n-C18:1) [periplasm]. Phosphatidylglycerol transport via ABC system (n-C18:1, periplasm), encoded by WP_035712579.1 or WP_035713404.1 or WP_051910904.1.
- ATP [cytosol] + H2O [cytosol] + Phosphatidylglycerophosphate (didodecanoyl, n-C12:0) [cytosol] -> ADP [cytosol] + H+ [cytosol] + Phosphate [cytosol] + Phosphatidylglycerophosphate (didodecanoyl, n-C12:0) [periplasm]. Phosphatidylglycerophosphate transport via ABC system (n-C12:0, periplasm), encoded by WP_035712579.1 or WP_035713404.1 or WP_051910904.1.
- ATP [cytosol] + H2O [cytosol] + Phosphatidylglycerophosphate (ditetradecanoyl, n-C14:0) [cytosol] -> ADP [cytosol] + H+ [cytosol] + Phosphate [cytosol] + Phosphatidylglycerophosphate (ditetradecanoyl, n-C14:0) [periplasm]. Phosphatidylglycerophosphate transport via ABC system (n-C14:0, periplasm), encoded by WP_035712579.1 or WP_035713404.1 or WP_051910904.1.
- ATP [cytosol] + H2O [cytosol] + Phosphatidylglycerophosphate (ditetradec-7-enoyl, n-C14:1) [cytosol] -> ADP [cytosol] + H+ [cytosol] + Phosphate [cytosol] + Phosphatidylglycerophosphate (ditetradec-7-enoyl, n-C14:1) [periplasm]. Phosphatidylglycerophosphate transport via ABC system (n-C14:1, periplasm), encoded by WP_035712579.1 or WP_035713404.1 or WP_051910904.1.
- ATP [cytosol] + H2O [cytosol] + Phosphatidylglycerophosphate (dihexadecanoyl, n-C16:0) [cytosol] -> ADP [cytosol] + H+ [cytosol] + Phosphate [cytosol] + Phosphatidylglycerophosphate (dihexadecanoyl, n-C16:0) [periplasm]. Phosphatidylglycerophosphate transport via ABC system (n-C16:0, periplasm), encoded by WP_035712579.1 or WP_035713404.1 or WP_051910904.1.
- ATP [cytosol] + H2O [cytosol] + Phosphatidylglycerophosphate (dihexadec-9-enoyl, n-C16:1) [cytosol] -> ADP [cytosol] + H+ [cytosol] + Phosphate [cytosol] + Phosphatidylglycerophosphate (dihexadec-9-enoyl, n-C16:1) [periplasm]. Phosphatidylglycerophosphate transport via ABC system (n-C16:1, periplasm), encoded by WP_035712579.1 or WP_035713404.1 or WP_051910904.1.
- ATP [cytosol] + H2O [cytosol] + Phosphatidylglycerophosphate (dioctadecanoyl, n-C18:0) [cytosol] -> ADP [cytosol] + H+ [cytosol] + Phosphate [cytosol] + Phosphatidylglycerophosphate (dioctadecanoyl, n-C18:0) [periplasm]. Phosphatidylglycerophosphate transport via ABC system (n-C18:0, periplasm), encoded by WP_035712579.1 or WP_035713404.1 or WP_051910904.1.
- ATP [cytosol] + H2O [cytosol] + Phosphatidylglycerophosphate (dioctadec-11-enoyl, n-C18:1) [cytosol] -> ADP [cytosol] + H+ [cytosol] + Phosphate [cytosol] + Phosphatidylglycerophosphate (dioctadec-11-enoyl, n-C18:1) [periplasm]. Phosphatidylglycerophosphate transport via ABC system (n-C18:1, periplasm), encoded by WP_035712579.1 or WP_035713404.1 or WP_051910904.1.
- 3 Sodium [periplasm] + Phosphate [periplasm] -> 3 Sodium [cytosol] + Phosphate [cytosol]. Phosphate transport in via three Na+ symporter (periplasm), encoded by WP_035706317.1.
- H+ [periplasm] + Propionate (n-C3:0) [periplasm] -> H+ [cytosol] + Propionate (n-C3:0) [cytosol]. H+/Propionate symporter (periplasm), no gene assigned.
- H+ [periplasm] + 1-Propanol [periplasm] -> H+ [cytosol] + 1-Propanol [cytosol]. Propanol transport in via proton symport (periplasm), no gene assigned.
- ATP [cytosol] + H2O [cytosol] + L-Proline [periplasm] -> ADP [cytosol] + H+ [cytosol] + Phosphate [cytosol] + L-Proline [cytosol]. L-proline transport via ABC system (periplasm), encoded by (WP_035711610.1 and WP_035711612.1 and WP_035711614.1) or (WP_035712997.1 and WP_035713196.1 and WP_051911288.1) or (WP_035714213.1 and WP_035714215.1 and WP_035714217.1 and WP_035714220.1) or (WP_035705732.1 and WP_035705734.1 and WP_035705737.1 and WP_035705743.1 and WP_035705746.1).
- H+ [periplasm] + L-Proline [periplasm] <-> H+ [cytosol] + L-Proline [cytosol]. L-proline reversible transport via proton symport (periplasm), encoded by WP_035708306.1 or WP_051911041.1.
- ATP [cytosol] + H2O [cytosol] + L-Prolinylglycine [periplasm] -> ADP [cytosol] + H+ [cytosol] + Phosphate [cytosol] + L-Prolinylglycine [cytosol]. L-Prolinylglycine (Pro-Gly) transport via ABC system (periplasm), encoded by (WP_035705966.1 and WP_035705968.1 and WP_035705970.1 and WP_051910882.1 and WP_051910883.1) or (WP_035705966.1 and WP_035705970.1 and WP_035712066.1 and WP_051910883.1 and WP_084684051.1).
- ATP [cytosol] + H2O [cytosol] + Putrescine [periplasm] -> ADP [cytosol] + H+ [cytosol] + Phosphate [cytosol] + Putrescine [cytosol]. Putrescine transport via ABC system (periplasm) (EC 3.6.3.31), encoded by WP_084683945.1 or (WP_035705536.1 and WP_035705540.1 and WP_035709895.1 and WP_035712149.1) or (WP_035705536.1 and WP_035709892.1 and WP_035709895.1 and WP_035710125.1) or (WP_035705536.1 and WP_035709892.1 and WP_035709895.1 and WP_035712149.1) or (WP_035705536.1 and WP_035709892.1 and WP_035709895.1 and WP_084683958.1) or (WP_035705540.1 and WP_035710125.1 and WP_084684059.1 and WP_084684160.1) or (WP_035705540.1 and WP_035712149.1 and WP_084684059.1 and WP_084684160.1) or (WP_035705540.1 and WP_035712321.1 and WP_084684059.1 and WP_084684160.1) or (WP_035705889.1 and WP_035709892.1 and WP_035712149.1 and WP_084683957.1) or (WP_035706396.1 and WP_035706397.1 and WP_084683945.1 and WP_084683946.1) or (WP_035709892.1 and WP_035709895.1 and WP_035712149.1 and WP_084683957.1).
- Pyridoxamine [periplasm] -> Pyridoxamine [cytosol]. Pyridoxamine import, no gene assigned.
- H+ [periplasm] + Pyruvate [periplasm] <-> H+ [cytosol] + Pyruvate [cytosol]. Pyruvate reversible transport via proton symport (periplasm), no gene assigned.
- ATP [cytosol] + H2O [cytosol] + D-Ribose [periplasm] -> ADP [cytosol] + H+ [cytosol] + Phosphate [cytosol] + D-Ribose [cytosol]. D-ribose transport via ABC system (periplasm) (EC 3.6.3.17), encoded by WP_035710324.1.
- ATP [cytosol] + H2O [cytosol] + Salmochelin-S4 [cytosol] -> ADP [cytosol] + H+ [cytosol] + Phosphate [cytosol] + Salmochelin-S4 [periplasm]. Salmochelin S4 transport via ABC system periplasm, encoded by WP_084684217.1.
- H+ [periplasm] + Shikimate [periplasm] -> H+ [cytosol] + Shikimate [cytosol]. Shikimate transport in via proton symport (periplasm), encoded by WP_035708306.1 or WP_035708551.1.
- ATP [cytosol] + H2O [cytosol] + Sulfite [periplasm] -> ADP [cytosol] + H+ [cytosol] + Phosphate [cytosol] + Sulfite [cytosol]. Sulfite transport via ABC system (periplasm), encoded by WP_035705565.1 and WP_035713169.1 and WP_035713172.1 and WP_035713175.1.
- ATP [cytosol] + H2O [cytosol] + Spermidine [periplasm] -> ADP [cytosol] + H+ [cytosol] + Phosphate [cytosol] + Spermidine [cytosol]. Spermidine transport via ABC system (periplasm) (EC 3.6.3.31), encoded by (WP_035705540.1 and WP_035710125.1 and WP_084684059.1 and WP_084684160.1) or (WP_035705540.1 and WP_035712149.1 and WP_084684059.1 and WP_084684160.1) or (WP_035705540.1 and WP_035712321.1 and WP_084684059.1 and WP_084684160.1) or (WP_035706396.1 and WP_035706397.1 and WP_084683945.1 and WP_084683946.1).
- ATP [cytosol] + H2O [cytosol] + Sulfoacetate [periplasm] -> ADP [cytosol] + H+ [cytosol] + Phosphate [cytosol] + Sulfoacetate [cytosol]. Sulfoacetate transport via ABC system (periplasm), encoded by (WP_035710753.1 and WP_035712056.1 and WP_084684093.1) or (WP_035710753.1 and WP_051911127.1 and WP_084684093.1).
- ATP [cytosol] + H2O [cytosol] + Taurine [periplasm] -> ADP [cytosol] + H+ [cytosol] + Phosphate [cytosol] + Taurine [cytosol]. Taurine transport via ABC system (periplasm) (EC 3.6.3.36), encoded by (WP_035707429.1 and WP_035709939.1 and WP_035710924.1) or (WP_035707429.1 and WP_035709939.1 and WP_051911087.1) or (WP_035709936.1 and WP_035709939.1 and WP_051911087.1) or (WP_035709939.1 and WP_051911087.1 and WP_051911140.1) or (WP_035710753.1 and WP_051911127.1 and WP_084684093.1).
- Toluene [periplasm] <-> Toluene [cytosol]. Toluene transport via diffusion, no gene assigned.
- H+ [periplasm] + 4-Hydroxybenzoate [periplasm] <-> 4-Hydroxybenzoate [cytosol] + H+ [cytosol]. UHBZ1t LPAREN pp RPAREN, no gene assigned.
- H+ [periplasm] + Uracil [periplasm] -> H+ [cytosol] + Uracil [cytosol]. Uracil transport in via proton symport (periplasm), encoded by WP_035710742.1.
- Urea [periplasm] <-> Urea [cytosol]. Urea transport via facilitate diffusion (periplasm), no gene assigned.
- H+ [periplasm] + Uridine [periplasm] <-> H+ [cytosol] + Uridine [cytosol]. Uridine transport in via proton symport (periplasm), no gene assigned.
- ATP [cytosol] + H2O [cytosol] + L-Valine [periplasm] -> ADP [cytosol] + H+ [cytosol] + Phosphate [cytosol] + L-Valine [cytosol]. L-valine transport via ABC system (periplasm), encoded by (WP_035714213.1 and WP_035714215.1 and WP_035714217.1 and WP_035714220.1) or (WP_035709863.1 and WP_035709864.1 and WP_035709865.1 and WP_035709866.1 and WP_084684058.1).
- H+ [periplasm] + Vanillate [periplasm] <-> H+ [cytosol] + Vanillate [cytosol]. Vanillateproton symport transport, encoded by WP_084684129.1.
- H+ [periplasm] + Vanillin [periplasm] <-> H+ [cytosol] + Vanillin [cytosol]. Vanillinproton symport transport, encoded by WP_084684129.1.
- L-Arabinose [periplasm] + H+ [periplasm] <-> L-Arabinose [cytosol] + H+ [cytosol]. L-arabinose transport via proton symport (periplasm), encoded by WP_035705806.1.
- L-Arabinose [cytosol] + H+ [periplasm] -> H+ [cytosol] + L-Arabinose [periplasm]. L-arabinose transport via proton antiport (periplasm), encoded by WP_035709054.1.
- ATP [cytosol] + H2O [cytosol] + L-Arginine [periplasm] -> ADP [cytosol] + L-Arginine [cytosol] + H+ [cytosol] + Phosphate [cytosol]. L-arginine transport via ABC system (periplasm) (EC 3.6.3.21), encoded by (WP_035712026.1 and WP_035712034.1) or (WP_035706429.1 and WP_035706431.1 and WP_035706432.1 and WP_035706433.1) or (WP_035714213.1 and WP_035714215.1 and WP_035714217.1 and WP_035714220.1).
- Agmatine [cytosol] + L-Arginine [periplasm] <-> L-Arginine [cytosol] + Agmatine [periplasm]. Arginine/agmatine antiport (periplasm), encoded by WP_084684124.1.
- Ornithine [cytosol] + L-Arginine [periplasm] <-> L-Arginine [cytosol] + Ornithine [periplasm]. Arginine/ornithine antiporter (periplasm), encoded by WP_035711955.1.
- L-Arginine [cytosol] + H+ [periplasm] -> H+ [cytosol] + L-Arginine [periplasm]. L-arginine transport out via proton antiport (cytoplasm to periplasm), encoded by WP_035711040.1.
- ATP [cytosol] + H2O [cytosol] + Ornithine [periplasm] -> ADP [cytosol] + H+ [cytosol] + Ornithine [cytosol] + Phosphate [cytosol]. Ornithine transport via ABC system (periplasm) (EC 3.6.3.21), encoded by WP_035706429.1 and WP_035706431.1 and WP_035706432.1 and WP_035706433.1.
- H+ [periplasm] + Arsenate [periplasm] <-> Arsenate [cytosol] + H+ [cytosol]. Arsenate reversible transport via symport (periplasm), no gene assigned.
- Arsenate [cytosol] + Sodium [periplasm] -> Sodium [cytosol] + Arsenate [periplasm]. Arsenate transporter via sodium antiport (periplasm), encoded by WP_035714866.1.
- ATP [cytosol] + L-Cysteine [cytosol] + H2O [cytosol] -> ADP [cytosol] + H+ [cytosol] + Phosphate [cytosol] + L-Cysteine [periplasm]. L-cysteine export via ABC system (cytoplasm to periplasm) (EC 3.6.3.21), encoded by WP_035711686.1 and WP_051911199.1.
- ATP [cytosol] + H2O [cytosol] + L-Cysteine [periplasm] -> ADP [cytosol] + L-Cysteine [cytosol] + H+ [cytosol] + Phosphate [cytosol]. L-cysteine uptake via ABC system (periplasm) (EC 3.6.3.21), encoded by WP_035709983.1 and WP_035710878.1 and WP_035712033.1.
- L-Cysteine [cytosol] -> L-Cysteine [periplasm]. L-cysteine export via facilitated transport, encoded by WP_035709045.1.
- H+ [periplasm] + D Arabinose [periplasm] -> H+ [cytosol] + D Arabinose [cytosol]. D-arabinose transport via proton symport (periplasm), encoded by WP_035705806.1.
- H+ [periplasm] + D Arabinose [cytosol] -> H+ [cytosol] + D Arabinose [periplasm]. D-arabinose transport via proton antiport (periplasm), encoded by WP_035709054.1 or WP_051911085.1.
- ATP [cytosol] + Reduced glutathione [cytosol] + H2O [cytosol] -> ADP [cytosol] + H+ [cytosol] + Phosphate [cytosol] + Reduced glutathione [periplasm]. Glutathione export via ABC system (cytoplasm to periplasm), encoded by WP_035711686.1 and WP_051911199.1.
- ATP [cytosol] + H2O [cytosol] + Reduced glutathione [periplasm] -> ADP [cytosol] + Reduced glutathione [cytosol] + H+ [cytosol] + Phosphate [cytosol]. Reduced glutathione via ABC system (periplasm), encoded by (WP_035710840.1 and WP_035710912.1 and WP_035711466.1 and WP_035711563.1) or (WP_035710840.1 and WP_035710912.1 and WP_035711563.1 and WP_035711571.1) or (WP_035710912.1 and WP_035711563.1 and WP_035711566.1 and WP_035711571.1).
- H+ [cytosol] + Indole [cytosol] -> H+ [periplasm] + Indole [periplasm]. Indole transport via proton symport, irreversible (periplasm), encoded by WP_035712437.1 or (WP_035712436.1 and WP_035712437.1) or (WP_035706389.1 and WP_035712436.1 and WP_035712437.1).
- H+ [periplasm] + Indole [periplasm] <-> H+ [cytosol] + Indole [cytosol]. Indole transport via proton symport, reversible (periplasm), no gene assigned.
- ATP [cytosol] + H2O [cytosol] + L-Lysine [periplasm] -> ADP [cytosol] + H+ [cytosol] + L-Lysine [cytosol] + Phosphate [cytosol]. L-lysine transport via ABC system (periplasm) (EC 3.6.3.21), encoded by (WP_035712026.1 and WP_035712034.1) or (WP_035706429.1 and WP_035706431.1 and WP_035706432.1 and WP_035706433.1) or (WP_035706429.1 and WP_035706432.1 and WP_035712034.1 and WP_084684064.1).
- L-Lysine [cytosol] + H+ [periplasm] -> H+ [cytosol] + L-Lysine [periplasm]. L-lysine transport out via proton antiport (cytoplasm to periplasm), encoded by WP_035711040.1.
- H+ [periplasm] + Melibiose [periplasm] -> H+ [cytosol] + Melibiose [cytosol]. Melibiose transport in via symport (periplasm), no gene assigned.
- Melibiose [cytosol] + H+ [periplasm] -> H+ [cytosol] + Melibiose [periplasm]. Melibiose transport in via antiport (periplasm), encoded by WP_035709054.1.
- 2 H+ [periplasm] + Succinate [periplasm] -> 2 H+ [cytosol] + Succinate [cytosol]. Succinate transport via proton symport (2 H) (periplasm), encoded by WP_051910907.1.
- Succinate [cytosol] + H+ [periplasm] -> H+ [cytosol] + Succinate [periplasm]. Succinate transport out via proton antiport (periplasm), no gene assigned.
- L-Threonine [cytosol] + H+ [periplasm] -> H+ [cytosol] + L-Threonine [periplasm]. L-threonine efflux transport via proton antiport (periplasm), encoded by WP_035713054.1.
- H+ [periplasm] + L-Threonine [periplasm] <-> H+ [cytosol] + L-Threonine [cytosol]. L-threonine reversible transport via proton symport (periplasm), no gene assigned.